# Citrate cycle (TCA cycle) - Methylococcus sp. EFPC2
KEGG pathway meef00020
Organism: Methylococcus sp. EFPC2 (Prokaryotes > Bacteria > other Gammaproteobacteria > Methylococcus)
Genes are placed on KEGG's reference pathway by orthology. The organism may not use every step.
Only part of this genome's gene assignments is listed here.
Class: Metabolism > Carbohydrate metabolism

The citrate cycle (TCA cycle, Krebs cycle) is an important aerobic pathway for the final steps of the oxidation of carbohydrates and fatty acids. The cycle starts with acetyl-CoA, the activated form of acetate, derived from glycolysis and pyruvate oxidation for carbohydrates and from beta oxidation of fatty acids. The two-carbon acetyl group in acetyl-CoA is transferred to the four-carbon compound of oxaloacetate to form the six-carbon compound of citrate. In a series of reactions two carbons in citrate are oxidized to CO2 and the reaction pathway supplies NADH for use in the oxidative phosphorylation and other metabolic processes. The pathway also supplies important precursor metabolites including 2-oxoglutarate. At the end of the cycle the remaining four-carbon part is transformed back to oxaloacetate. According to the genome sequence data, many organisms seem to lack genes for the full cycle, but contain genes for specific segments.

## Pyruvate oxidation, pyruvate => acetyl-CoA (module M00307, complete in this genome)
1. Pyruvate + Thiamin diphosphate => 2-(alpha-Hydroxyethyl)thiamine diphosphate. Pyruvate + Thiamin diphosphate <=> 2-(alpha-Hydroxyethyl)thiamine diphosphate + CO2 (R00014, EC 1.2.4.1). Catalysed by pyruvate dehydrogenase E1 component: aceE (JWZ97_07825).
2. 2-(alpha-Hydroxyethyl)thiamine diphosphate + Enzyme N6-(lipoyl)lysine <=> [Dihydrolipoyllysine-residue acetyltransferase] S-acetyldihydrolipoyllysine + Thiamin diphosphate (R03270, EC 1.2.4.1). Catalysed by pyruvate dehydrogenase E1 component: aceE.
3. [Dihydrolipoyllysine-residue acetyltransferase] S-acetyldihydrolipoyllysine <=> Acetyl-CoA + Enzyme N6-(dihydrolipoyl)lysine. Acetyl-CoA + Enzyme N6-(dihydrolipoyl)lysine <=> CoA + [Dihydrolipoyllysine-residue acetyltransferase] S-acetyldihydrolipoyllysine (R02569, EC 2.3.1.12). Catalysed by pyruvate dehydrogenase E2 component (dihydrolipoyllysine-residue acetyltransferase): aceF (JWZ97_07820).
- Alternative to steps 1-3: Pyruvate => Acetyl-CoA. Pyruvate + CoA + NAD+ <=> Acetyl-CoA + CO2 + NADH + H+ (R00209, EC 1.2.1.104). Catalysed by pyruvate dehydrogenase E1 component: aceE; dihydrolipoyl dehydrogenase: lpdA (JWZ97_16985); pyruvate dehydrogenase E2 component (dihydrolipoyllysine-residue acetyltransferase): aceF. Alternatively: 2 Reduced ferredoxin + Acetyl-CoA + CO2 + 2 H+ <=> 2 Oxidized ferredoxin + Pyruvate + CoA (R01196, EC 1.2.7.1). Catalysed by pyruvate-ferredoxin/flavodoxin oxidoreductase: nifJ (JWZ97_00850). Alternatively: Pyruvate + CoA + Oxidized flavodoxin <=> Acetyl-CoA + CO2 + Reduced flavodoxin (R10866, EC 1.2.8.1). Catalysed by pyruvate-ferredoxin/flavodoxin oxidoreductase: nifJ.
4. Enzyme N6-(dihydrolipoyl)lysine <=> Enzyme N6-(lipoyl)lysine. Enzyme N6-(dihydrolipoyl)lysine + NAD+ <=> Enzyme N6-(lipoyl)lysine + NADH + H+ (R07618, EC 1.8.1.4). Catalysed by dihydrolipoyl dehydrogenase: lpdA.

## Citrate cycle, second carbon oxidation, 2-oxoglutarate => oxaloacetate (module M00011, complete in this genome)
1. 2-Oxoglutarate + Enzyme N6-(lipoyl)lysine => [Dihydrolipoyllysine-residue succinyltransferase] S-succinyldihydrolipoyllysine. Reaction R00621 then R03316 or R01700.
2. [Dihydrolipoyllysine-residue succinyltransferase] S-succinyldihydrolipoyllysine <=> Succinyl-CoA + Enzyme N6-(dihydrolipoyl)lysine. Succinyl-CoA + Enzyme N6-(dihydrolipoyl)lysine <=> CoA + [Dihydrolipoyllysine-residue succinyltransferase] S-succinyldihydrolipoyllysine (R02570, EC 2.3.1.61). Catalysed by 2-oxoglutarate dehydrogenase E2 component (dihydrolipoamide succinyltransferase): odhB (JWZ97_13365).
3. Enzyme N6-(dihydrolipoyl)lysine <=> Enzyme N6-(lipoyl)lysine. Reaction R07618 (lpdA), as in step 4 of module M00307.
4. Succinyl-CoA <=> Succinate. ATP + Succinate + CoA <=> ADP + Orthophosphate + Succinyl-CoA (R00405, EC 6.2.1.5). Catalysed by succinyl-CoA synthetase alpha subunit: sucD (JWZ97_13805); succinyl-CoA synthetase beta subunit: sucC (JWZ97_13800).
5. Succinate <=> Fumarate. Quinone + Succinate <=> Hydroquinone + Fumarate (R02164, EC 1.3.5.1). Catalysed by succinate dehydrogenase cytochrome b subunit: sdhC (JWZ97_09910); succinate dehydrogenase membrane anchor subunit: sdhD (JWZ97_09905).
6. Fumarate <=> (S)-Malate. Reaction R01082.
7. (S)-Malate => Oxaloacetate. Reaction R00342 or R00361.

## Citrate cycle, first carbon oxidation, oxaloacetate => 2-oxoglutarate (module M00010, complete in this genome)
1. Oxaloacetate + Acetyl-CoA <=> Citrate. Citrate + CoA <=> Acetyl-CoA + H2O + Oxaloacetate (R00351, EC 2.3.3.1). Catalysed by citrate synthase: JWZ97_07185.
2. Citrate <=> Isocitrate. Citrate <=> cis-Aconitate + H2O (R01325, EC 4.2.1.3). Catalysed by aconitate hydratase 2 / 2-methylisocitrate dehydratase: acnB (JWZ97_01820). Then: Isocitrate <=> cis-Aconitate + H2O (R01900, EC 4.2.1.3). Catalysed by aconitate hydratase 2 / 2-methylisocitrate dehydratase: acnB. Alternatively: Citrate <=> Isocitrate (R01324, EC 4.2.1.3). Catalysed by aconitate hydratase 2 / 2-methylisocitrate dehydratase: acnB.
3. Isocitrate => 2-Oxoglutarate. Reaction R01899 then R00268 or R00267 or R00709.

## Modules complete in this genome
- Citrate cycle, first carbon oxidation, oxaloacetate => 2-oxoglutarate (M00010)
- Citrate cycle, second carbon oxidation, 2-oxoglutarate => oxaloacetate (M00011)
- Pyruvate oxidation, pyruvate => acetyl-CoA (M00307)
